Solute transport > channels > copper cation channel (COPT)
Chlamydomonas reinhardtii, MapMan bin assignment (PLAZA 5.0)

Identifier: 24.3.12
Parent bin: Solute transport > channels

Genes assigned to this bin (2):
- CHLRE_13g570600v5 (uncharacterized protein)
- CHLRE_05g247050v5 (uncharacterized protein)
